Glycogen biosynthesis in Micromonospora taraxaci

Class: Glycan biosynthesis. Proteins placed by automatic annotation (unreviewed entries).

Member: glucose-1-phosphate adenylyltransferase (EC 2.7.7.27). Genes: glgC (FHU34_114816, A0A561W6H9)
  alpha-D-glucose 1-phosphate + ATP + H(+) = ADP-alpha-D-glucose + diphosphate [RHEA:12120]
Other members. Genes: glgB (FHU34_114823, A0A561W6G0)
